Solute transport > primary active transport > P-type ATPase superfamily > P2 family
Aegilops tauschii, MapMan bin assignment (PLAZA 5.0)

Identifier: 24.1.2.2
Parent bin: Solute transport > primary active transport > P-type ATPase superfamily
Child terms with annotated genes: Solute transport > primary active transport > P-type ATPase superfamily > P2 family > P2A-type calcium cation-transporting ATPase (ECA) (3); Solute transport > primary active transport > P-type ATPase superfamily > P2 family > P2B-type calcium cation-transporting ATPase (ACA) (12)

Solute transport > primary active transport > P-type ATPase superfamily > P2 family > P2A-type calcium cation-transporting ATPase (ECA) (3):
- AET1Gv20112100
- AET4Gv20127200
- AET4Gv20517700

Solute transport > primary active transport > P-type ATPase superfamily > P2 family > P2B-type calcium cation-transporting ATPase (ACA) (12):
- AET2Gv20956900
- AET5Gv20194600
- AET1Gv20740800
- AET6Gv20391500
- AET1Gv20802800
- AET4Gv20166500
- AET5Gv20646600
- AET4Gv20640600
- AET7Gv20624600
- AET3Gv21078500
- AET1Gv20803000
- AET5Gv20362000
